Organism: Achromobacter spanius. Proteins placed by automatic annotation (unreviewed entries).

Sub-pathway: L-homocysteine from S-adenosyl-L-homocysteine
Step 1 of 1: adenosylhomocysteinase (EC 3.13.2.1). Genes: ahcY (CLM73_27640, A0A2S0IEZ2)
  S-adenosyl-L-homocysteine + H2O = L-homocysteine + adenosine [RHEA:21708]

Pathway: L-homocysteine biosynthesis (amino-acid biosynthesis) in Achromobacter spanius.
